A KEGG organism pathway
Organism: Dendronephthya gigantea (soft corals) (Eukaryotes > Animals > other Eumetazoa > Cnidarians)
Genes are placed on KEGG's reference pathway by orthology. The organism may not use every step.

Reaction sequence 1:
(1) Pantothenate => D-4'-Phosphopantothenate. ATP + Pantothenate <=> ADP + D-4'-Phosphopantothenate (R03018, EC 2.7.1.33). Catalysed by type II pantothenate kinase: 114538041.
(2) D-4'-Phosphopantothenate => (R)-4'-Phosphopantothenoyl-L-cysteine. ATP + D-4'-Phosphopantothenate + L-Cysteine <=> AMP + Diphosphate + (R)-4'-Phosphopantothenoyl-L-cysteine (R04230, EC 6.3.2.51). Catalysed by phosphopantothenate---cysteine ligase (ATP): 114534012.
(3) (R)-4'-Phosphopantothenoyl-L-cysteine => Pantetheine 4'-phosphate. (R)-4'-Phosphopantothenoyl-L-cysteine <=> Pantetheine 4'-phosphate + CO2 (R03269, EC 4.1.1.36). Catalysed by phosphopantothenoylcysteine decarboxylase: 114534517, 114540400, 114541162.
(4) Pantetheine 4'-phosphate <=> Dephospho-CoA. ATP + Pantetheine 4'-phosphate <=> Diphosphate + Dephospho-CoA (R03035, EC 2.7.7.3). Catalysed by phosphopantetheine adenylyltransferase / dephospho-CoA kinase: 114517787.
(5) Dephospho-CoA => CoA. ATP + Dephospho-CoA <=> ADP + CoA (R00130, EC 2.7.1.24). Catalysed by phosphopantetheine adenylyltransferase / dephospho-CoA kinase: 114517787.

Reaction sequence 2:
(1) Uracil <=> 5,6-Dihydrouracil. 5,6-Dihydrouracil + NADP+ <=> Uracil + NADPH + H+ (R00978, EC 1.3.1.2). Catalysed by dihydropyrimidine dehydrogenase (NADP+): 114527864.
(2) 5,6-Dihydrouracil => 3-Ureidopropionate. 5,6-Dihydrouracil + H2O <=> 3-Ureidopropionate (R02269, EC 3.5.2.2). Catalysed by dihydropyrimidinase: 114518198.
(3) 3-Ureidopropionate => beta-Alanine. 3-Ureidopropionate + H2O <=> beta-Alanine + CO2 + Ammonia (R00905, EC 3.5.1.6). Catalysed by beta-ureidopropionase: 114520382.
(4) New starting compound: Thymine => (R)-5,6-Dihydrothymine. (R)-5,6-Dihydrothymine + NADP+ <=> Thymine + NADPH + H+ (R01415, EC 1.3.1.2). Catalysed by dihydropyrimidine dehydrogenase (NADP+): 114527864.
(5) (R)-5,6-Dihydrothymine => (R)-3-Ureidoisobutyrate. (R)-5,6-Dihydrothymine + H2O <=> (R)-3-Ureidoisobutyrate (R03055, EC 3.5.2.2). Catalysed by dihydropyrimidinase: 114518198.
(6) (R)-3-Ureidoisobutyrate => (R)-3-Amino-2-methylpropanoate. (R)-3-Ureidoisobutyrate + H2O <=> (R)-3-Amino-2-methylpropanoate + CO2 + Ammonia (R04666, EC 3.5.1.6). Catalysed by beta-ureidopropionase: 114520382.

Further reactions:
- L-Valine <=> 3-Methyl-2-oxobutanoic acid. L-Valine + 2-Oxoglutarate <=> 3-Methyl-2-oxobutanoic acid + L-Glutamate (R01214, EC 2.6.1.42). Catalysed by branched-chain amino acid aminotransferase: 114531496.
- 3-Aminopropanal => beta-Alanine. 3-Aminopropanal + NAD+ + H2O <=> beta-Alanine + NADH + H+ (R00904, EC 1.2.1.3). Catalysed by aldehyde dehydrogenase (NAD+): 114521378, 114521496, 114523193, 114530915.
- Pantetheine 4'-phosphate <=> Dephospho-CoA. Dephospho-CoA + H2O <=> Pantetheine 4'-phosphate + AMP (R03036, EC 3.6.1.9). Catalysed by ectonucleotide pyrophosphatase/phosphodiesterase family member 1/3: 114527256.
- CoA + Apo-[acyl-carrier protein] => Acyl-carrier protein + Adenosine 3',5'-bisphosphate. CoA + Apo-[acyl-carrier protein] <=> Adenosine 3',5'-bisphosphate + Acyl-carrier protein (R01625, EC 2.7.8.-). Catalysed by 4'-phosphopantetheinyl transferase: 114521653, 114542063.
- Pantetheine => Pantetheine 4'-phosphate. ATP + Pantetheine <=> ADP + Pantetheine 4'-phosphate (R02971, EC 2.7.1.33). Catalysed by type II pantothenate kinase: 114538041.
- Pantetheine => Pantothenate. Pantetheine + H2O <=> Pantothenate + Cysteamine (R02973, EC 3.5.1.92). Catalysed by pantetheine hydrolase: 114524553, 114524573, 114527090.
- N-((R)-Pantothenoyl)-L-cysteine => (R)-4'-Phosphopantothenoyl-L-cysteine. ATP + N-((R)-Pantothenoyl)-L-cysteine <=> ADP + (R)-4'-Phosphopantothenoyl-L-cysteine (R04391, EC 2.7.1.33). Catalysed by type II pantothenate kinase: 114538041.

Name of this pathway: Pantothenate and CoA biosynthesis - Dendronephthya gigantea (soft corals)
KEGG pathway dgt00770
Class: Metabolism > Metabolism of cofactors and vitamins

Modules complete in this genome:
- Pyrimidine degradation, uracil => beta-alanine, thymine => 3-aminoisobutanoate (M00046)
- Coenzyme A biosynthesis, pantothenate => CoA (M00120)
